Cysteine biosynthesis in Neptunomonas concharum JCM17730

Genome GCF_008630635.1 (Gammaproteobacteria); 7 of 8 orthologous groups present.

- CysN, Sulfate adenylyltransferase large subunit (COG2895; EC 2.7.7.4): F0U83_RS03675 (WP_138986579.1, 633 aa), F0U83_RS04840 (WP_138988791.1, 558 aa)
- CysC, Adenylylsulfate kinase (COG0529; EC 2.7.1.25): F0U83_RS03675 (WP_138986579.1, 633 aa)
- CysH, Phosphoadenylyl sulfate (PAPS) reductase (COG0175; EC 1.8.4.8): F0U83_RS03680 (WP_138986706.1, 299 aa), F0U83_RS04845 (WP_138988792.1, 305 aa), F0U83_RS04865 (WP_138988796.1, 207 aa)
- CysJ, Sulfite reductase alpha subunit (flavoprotein) (COG0369; EC 1.8.1.2): F0U83_RS12025 (WP_138986977.1, 148 aa)
- CysI, Sulfite reductase beta subunit (hemoprotein) (COG0155; EC 1.8.1.2): F0U83_RS04855 (WP_138988794.1, 552 aa)
- CysE, Serine acetyltransferase (COG1045; EC 2.3.1.30): F0U83_RS02245 (WP_138986320.1, 267 aa)
- CysK, Cysteine synthase (COG0031; EC 2.5.1.47): F0U83_RS04725 (WP_138988771.1, 322 aa), F0U83_RS13365 (WP_211343631.1, 300 aa), F0U83_RS15445 (WP_138988186.1, 350 aa)
Not found in this genome: MET3 (COG2046)
